Teichoic acid biosynthesis - Klebsiella grimontii
KEGG pathway kgr00552
Organism: Klebsiella grimontii (Prokaryotes > Bacteria > Enterobacteria > Klebsiella)
Projected from a reference pathway through KEGG orthologs, so not all of it need apply to this organism.
Class: Metabolism > Glycan biosynthesis and metabolism

Teichoic acids (TAs) are a class of cell surface glycopolymers found in the cell wall of Gram-positive bacteria. They are anionic polymers consisting of glycerol phosphate (GroP) or ribitol phosphate (RboP) repeat units linked by phosphodiester bonds. There are two types of teichoic acids: wall teichoic acid (WTA), which is attached to peptidoglycan by a disaccharide linkage unit, and lipoteichoic acid (LTA), which is attached to the plasma membrane by the Glc-DAG anchor. The repat units of both WTA and LTA may further be modified by glycosyl residues and/or D-alanine esters, generating structural variations.

Reactions:
  di-trans,poly-cis-Undecaprenyl diphosphate => di-trans,poly-cis-Undecaprenyl phosphate. di-trans,poly-cis-Undecaprenyl diphosphate + H2O <=> di-trans,poly-cis-Undecaprenyl phosphate + Orthophosphate (R05627, EC 3.6.1.27). Catalysed by undecaprenyl-diphosphatase: bacA (JJJ10_03485); undecaprenyl-diphosphatase: ybjG (JJJ10_18820).
  UDP-N-acetyl-D-glucosamine + di-trans,poly-cis-Undecaprenyl phosphate => N-Acetyl-alpha-D-glucosaminyl-diphospho-ditrans,octacis-undecaprenol. UDP-N-acetyl-D-glucosamine + di-trans,poly-cis-Undecaprenyl phosphate <=> N-Acetyl-alpha-D-glucosaminyl-diphospho-ditrans,octacis-undecaprenol + UMP (R12859, EC 2.7.8.33). Catalysed by UDP-GlcNAc:undecaprenyl-phosphate/decaprenyl-phosphate GlcNAc-1-phosphate transferase: wecA (JJJ10_26750).
